One subsystem of EMBL GEMs Leifsonia xyli SE134, a genome-scale metabolic model of Leifsonia xyli SE134: 9 reactions and 10 genes.
The model file names no subsystems; reactions are grouped by the subsystem or pathway that their identifiers have in BiGG, VMH, KEGG or MetaCyc, so a group may be only a fragment of its pathway.

1. Beta-D-Glucose-6-phosphate NADP+ 1-oxoreductase, EC 1.1.1.49
   NADP+ + Beta D glucose 6 phosphate => 6-phospho-D-glucono-1,5-lactone + H+ + NADPH  (cytosol)
   Genes: WP_064111627.1

2. Glucose 6-phosphate dehydrogenase, EC 1.1.1.49
   D-Glucose 6-phosphate + NADP+ <=> 6-phospho-D-glucono-1,5-lactone + H+ + NADPH  (cytosol)
   Genes: WP_064109137.1 or WP_064111627.1

3. 6-phosphogluconolactonase, EC 3.1.1.31
   6-phospho-D-glucono-1,5-lactone + H2O => 6-Phospho-D-gluconate + H+  (cytosol)
   Genes: WP_064109138.1 or WP_064110537.1

4. Phosphogluconate dehydrogenase, EC 1.1.1.44
   6-Phospho-D-gluconate + NADP+ => CO2 + NADPH + D-Ribulose 5-phosphate  (cytosol)
   Genes: WP_064110463.1 or WP_082888918.1

5. Ribulose 5-phosphate 3-epimerase, EC 5.1.3.1
   D-Ribulose 5-phosphate <=> D-Xylulose 5-phosphate  (cytosol)
   Genes: WP_064109184.1

6. Transketolase, EC 2.2.1.1
   Alpha-D-Ribose 5-phosphate + D-Xylulose 5-phosphate <=> Glyceraldehyde 3-phosphate + Sedoheptulose 7-phosphate  (cytosol)
   Genes: WP_064109134.1

7. Transaldolase, EC 2.2.1.2
   Glyceraldehyde 3-phosphate + Sedoheptulose 7-phosphate <=> D-Erythrose 4-phosphate + D-Fructose 6-phosphate  (cytosol)
   Genes: WP_064109135.1

8. Transketolase, EC 2.2.1.1
   D-Erythrose 4-phosphate + D-Xylulose 5-phosphate <=> D-Fructose 6-phosphate + Glyceraldehyde 3-phosphate  (cytosol)
   Genes: WP_064109134.1

9. Ribose-5-phosphate isomerase, EC 5.3.1.6
   Alpha-D-Ribose 5-phosphate <=> D-Ribulose 5-phosphate  (cytosol)
   Genes: WP_064108822.1

Subsystem: Pentose phosphate pathway